# Glycine, serine and threonine metabolism - Cruoricaptor ignavus
KEGG pathway civ00260
Organism: Cruoricaptor ignavus (Prokaryotes > Bacteria > Bacteroidota > Cruoricaptor)
Projected from a reference pathway through KEGG orthologs, so not all of it need apply to this organism.
Only part of this genome's gene assignments is listed here.
Class: Metabolism > Amino acid metabolism

Glycine cleavage system (module M00621, complete in this genome):
Step 1: Glycine + Lipoylprotein <=> [Protein]-S8-aminomethyldihydrolipoyllysine + CO2 (R03425, EC 1.4.4.2). Catalysed by glycine cleavage system P protein (glycine dehydrogenase): gcvP (IMZ16_01635).
Step 2: [Protein]-S8-aminomethyldihydrolipoyllysine + Tetrahydrofolate <=> Dihydrolipoylprotein + 5,10-Methylenetetrahydrofolate + Ammonia (R04125, EC 2.1.2.10). Catalysed by glycine cleavage system T protein (aminomethyltransferase): gcvT (IMZ16_00110).
Step 3: Dihydrolipoylprotein => Lipoylprotein. Dihydrolipoylprotein + NAD+ <=> Lipoylprotein + NADH + H+ (R03815, EC 1.8.1.4). Catalysed by dihydrolipoyl dehydrogenase: lpdA (IMZ16_01315), lpdA (IMZ16_02495).
Step 4: From the substrate of step 2: Glycine + Tetrahydrofolate => Ammonia + 5,10-Methylenetetrahydrofolate. Glycine + Tetrahydrofolate + NAD+ <=> 5,10-Methylenetetrahydrofolate + Ammonia + CO2 + NADH + H+ (R01221, EC 1.4.1.27). Catalysed by glycine cleavage system P protein (glycine dehydrogenase): gcvP; dihydrolipoyl dehydrogenase: lpdA; glycine cleavage system T protein (aminomethyltransferase): gcvT; glycine cleavage system H protein: gcvH (IMZ16_08275).

Serine biosynthesis, glycerate-3P => serine (module M00020, partly present):
Step 1: 3-Phospho-D-glycerate <=> 3-Phosphonooxypyruvate. 3-Phospho-D-glycerate + NAD+ <=> 3-Phosphonooxypyruvate + NADH + H+ (R01513, EC 1.1.1.95). Catalysed by D-3-phosphoglycerate dehydrogenase / 2-oxoglutarate reductase: IMZ16_00895, IMZ16_05680.
Step 2: 3-Phosphonooxypyruvate <=> O-Phospho-L-serine. O-Phospho-L-serine + 2-Oxoglutarate <=> 3-Phosphonooxypyruvate + L-Glutamate (R04173, EC 2.6.1.52). Catalysed by phosphoserine aminotransferase: serC (IMZ16_00900).
Step 3: O-Phospho-L-serine => L-Serine. Reaction R00582.

Further reactions:
- L-Aspartate => 4-Phospho-L-aspartate. ATP + L-Aspartate <=> ADP + 4-Phospho-L-aspartate (R00480, EC 2.7.2.4). Catalysed by aspartate kinase: IMZ16_03620.
- 4-Phospho-L-aspartate => L-Aspartate 4-semialdehyde. L-Aspartate 4-semialdehyde + Orthophosphate + NADP+ <=> 4-Phospho-L-aspartate + NADPH + H+ (R02291, EC 1.2.1.11). Catalysed by aspartate-semialdehyde dehydrogenase: IMZ16_07205.
- Glycine <=> L-Serine. 5,10-Methylenetetrahydrofolate + Glycine + H2O <=> Tetrahydrofolate + L-Serine (R00945, EC 2.1.2.1). Catalysed by glycine hydroxymethyltransferase: IMZ16_09035.
- L-Serine => Pyruvate. L-Serine <=> Pyruvate + Ammonia (R00220, EC 4.3.1.17). Catalysed by L-serine dehydratase: IMZ16_02550.
- L-Serine + L-Homocysteine => L-Cystathionine. L-Serine + L-Homocysteine <=> L-Cystathionine + H2O (R01290, EC 4.2.1.22). Catalysed by cystathionine beta-synthase: IMZ16_09195, IMZ16_10140.
- Glycine <=> L-2-Amino-3-oxobutanoic acid. Acetyl-CoA + Glycine <=> CoA + L-2-Amino-3-oxobutanoic acid (R00371, EC 2.3.1.29). Catalysed by glycine C-acetyltransferase: kbl (IMZ16_02170), IMZ16_09600, IMZ16_10135.
- L-Serine => L-Cysteine. L-Serine + Hydrogen sulfide <=> L-Cysteine + H2O (R00891, EC 4.2.1.22). Catalysed by cystathionine beta-synthase: IMZ16_09195, IMZ16_10140.
- L-Serine => Phosphatidylserine. CDP-diacylglycerol + L-Serine <=> CMP + Phosphatidylserine (R01800, EC 2.7.8.8). Catalysed by CDP-diacylglycerol---serine O-phosphatidyltransferase: IMZ16_08850.
- 2-Phospho-D-glycerate <=> 3-Phospho-D-glycerate (R01518, EC 5.4.2.12). Catalysed by 2,3-bisphosphoglycerate-independent phosphoglycerate mutase: IMZ16_00445.

Modules complete in this genome:
- Glycine cleavage system (M00621)
